AMP biosynthesis via salvage pathway in Tianweitania sediminis

Class: Purine metabolism. Proteins placed by automatic annotation (unreviewed entries).

Sub-pathway: AMP from ADP
Step 1 of 1: adenylate kinase (EC 2.7.4.3). Genes: adk (J5Y06_19850, A0A8J7RM57)
  AMP + ATP = 2 ADP [RHEA:12973]

Sub-pathway: AMP from adenine
Step 1 of 1: adenine phosphoribosyltransferase (EC 2.4.2.7). Genes: apt (J5Y06_12030, A0A8J7UK03)
  AMP + diphosphate = 5-phospho-alpha-D-ribose 1-diphosphate + adenine [RHEA:16609]
